LPS core biosynthesis in Hymenobacter aquaticus

Class: Bacterial outer membrane biogenesis. Proteins placed by automatic annotation (unreviewed entries).

Member: lipid IVA 3-deoxy-D-manno-octulosonic acid transferase (EC 2.4.99.12). Genes: E5K00_05440 (A0A4Z0Q5A1)
  lipid IVA (E. coli) + CMP-3-deoxy-beta-D-manno-octulosonate = alpha-Kdo-(2->6)-lipid IVA (E. coli) + CMP + H(+) [RHEA:28066]
